A KEGG organism pathway
Organism: Aeoliella mucimassa (Prokaryotes > Bacteria > Planctomycetota > Aeoliella)
The steps and any description are KEGG's general ones. This genome's genes are matched to them by orthology.
Only part of this genome's gene assignments is listed here.

## Reaction sequence 1
Step 1: Glycine + Lipoylprotein <=> [Protein]-S8-aminomethyldihydrolipoyllysine + CO2 (R03425, EC 1.4.4.2). Catalysed by glycine cleavage system P protein (glycine dehydrogenase) subunit 1: gcvPA (Pan181_07950); glycine cleavage system P protein (glycine dehydrogenase) subunit 2: gcvPB (Pan181_07940).
Step 2: [Protein]-S8-aminomethyldihydrolipoyllysine + Tetrahydrofolate <=> Dihydrolipoylprotein + 5,10-Methylenetetrahydrofolate + Ammonia (R04125, EC 2.1.2.10). Catalysed by glycine cleavage system T protein (aminomethyltransferase): gcvT (Pan181_07970).
Step 3: Dihydrolipoylprotein => Lipoylprotein. Dihydrolipoylprotein + NAD+ <=> Lipoylprotein + NADH + H+ (R03815, EC 1.8.1.4). Catalysed by dihydrolipoyl dehydrogenase: lpdA (Pan181_06810), lpd3 (Pan181_11730).
Step 4: From the substrate of step 2: Glycine + Tetrahydrofolate => Ammonia + 5,10-Methylenetetrahydrofolate. Glycine + Tetrahydrofolate + NAD+ <=> 5,10-Methylenetetrahydrofolate + Ammonia + CO2 + NADH + H+ (R01221, EC 1.4.1.27). Catalysed by glycine cleavage system P protein (glycine dehydrogenase) subunit 1: gcvPA; glycine cleavage system P protein (glycine dehydrogenase) subunit 2: gcvPB; dihydrolipoyl dehydrogenase: lpdA, lpd3; glycine cleavage system T protein (aminomethyltransferase): gcvT; glycine cleavage system H protein: gcvH_1 (Pan181_07960), gcvH_2 (Pan181_27320).

## Reaction sequence 2 (genes listed for only part of it)
Step 1: L-Aspartate => 4-Phospho-L-aspartate. ATP + L-Aspartate <=> ADP + 4-Phospho-L-aspartate (R00480, EC 2.7.2.4). Catalysed by aspartate kinase: lysC (Pan181_40610).
Step 2: 4-Phospho-L-aspartate => L-Aspartate 4-semialdehyde. L-Aspartate 4-semialdehyde + Orthophosphate + NADP+ <=> 4-Phospho-L-aspartate + NADPH + H+ (R02291, EC 1.2.1.11). Catalysed by aspartate-semialdehyde dehydrogenase: asd (Pan181_20390).
Step 3: L-Aspartate 4-semialdehyde <=> L-Homoserine. L-Homoserine + NAD+ <=> L-Aspartate 4-semialdehyde + NADH + H+ (R01773, EC 1.1.1.3). Catalysed by homoserine dehydrogenase: hom (Pan181_40510). Alternatively: L-Homoserine + NADP+ <=> L-Aspartate 4-semialdehyde + NADPH + H+ (R01775, EC 1.1.1.3). Catalysed by homoserine dehydrogenase: hom.
Step 4: L-Homoserine => O-Phospho-L-homoserine. Reaction R01771.
Step 5: O-Phospho-L-homoserine => L-Threonine. O-Phospho-L-homoserine + H2O <=> L-Threonine + Orthophosphate (R01466, EC 4.2.3.1). Catalysed by threonine synthase: thrC (Pan181_25580).

## Reaction sequence 3 (genes listed for only part of it)
Step 1: 3-Phospho-D-glycerate <=> 3-Phosphonooxypyruvate. 3-Phospho-D-glycerate + NAD+ <=> 3-Phosphonooxypyruvate + NADH + H+ (R01513, EC 1.1.1.95). Catalysed by D-3-phosphoglycerate dehydrogenase / 2-oxoglutarate reductase: serA (Pan181_25190), hprA (Pan181_53130).
Step 2: 3-Phosphonooxypyruvate <=> O-Phospho-L-serine. O-Phospho-L-serine + 2-Oxoglutarate <=> 3-Phosphonooxypyruvate + L-Glutamate (R04173, EC 2.6.1.52). Catalysed by phosphoserine aminotransferase: serC (Pan181_25180).
Step 3: O-Phospho-L-serine => L-Serine. Reaction R00582.

## Further reactions
  Glycine <=> L-Serine. 5,10-Methylenetetrahydrofolate + Glycine + H2O <=> Tetrahydrofolate + L-Serine (R00945, EC 2.1.2.1). Catalysed by glycine hydroxymethyltransferase: glyA (Pan181_10470).
  L-Serine => Pyruvate. L-Serine <=> Pyruvate + Ammonia (R00220, EC 4.3.1.17). Catalysed by L-serine dehydratase: sdaB (Pan181_52310).
  L-Cystathionine <=> L-Cysteine. L-Cystathionine + H2O <=> L-Cysteine + Ammonia + 2-Oxobutanoate (R01001, EC 4.4.1.1). Catalysed by cystathionine gamma-lyase: metC_1 (Pan181_32920).
  L-Threonine <=> Glycine. L-Threonine <=> Glycine + Acetaldehyde (R00751, EC 4.1.2.48). Catalysed by threonine aldolase: ltaA (Pan181_17990).
  Glycine <=> L-2-Amino-3-oxobutanoic acid. Acetyl-CoA + Glycine <=> CoA + L-2-Amino-3-oxobutanoic acid (R00371, EC 2.3.1.29). Catalysed by glycine C-acetyltransferase: kbl (Pan181_52860).
  Glycine <=> Glyoxylate. Glycine + 2-Oxoglutarate <=> Glyoxylate + L-Glutamate (R00372, EC 2.6.1.44). Catalysed by alanine-glyoxylate transaminase / serine-glyoxylate transaminase / serine-pyruvate transaminase: pucG (Pan181_34160).
  Glycine <=> L-Allothreonine. L-Allothreonine <=> Glycine + Acetaldehyde (R06171, EC 4.1.2.48). Catalysed by threonine aldolase: ltaA.
  L-Threonine => L-2-Amino-3-oxobutanoic acid. L-Threonine + NAD+ <=> L-2-Amino-3-oxobutanoic acid + NADH + H+ (R01465, EC 1.1.1.103). Catalysed by threonine 3-dehydrogenase: tdh (Pan181_52850).
  L-Serine <=> Hydroxypyruvate. L-Serine + Pyruvate <=> Hydroxypyruvate + L-Alanine (R00585, EC 2.6.1.51). Catalysed by alanine-glyoxylate transaminase / serine-glyoxylate transaminase / serine-pyruvate transaminase: pucG.
  L-Serine <=> Glycine. L-Serine + Glyoxylate <=> Hydroxypyruvate + Glycine (R00588, EC 2.6.1.45). Catalysed by alanine-glyoxylate transaminase / serine-glyoxylate transaminase / serine-pyruvate transaminase: pucG.
  L-Serine => L-Tryptophan. L-Serine + Indoleglycerol phosphate <=> L-Tryptophan + D-Glyceraldehyde 3-phosphate + H2O (R02722, EC 4.2.1.20). Catalysed by tryptophan synthase alpha chain: trpA (Pan181_05200); tryptophan synthase beta chain: trpB (Pan181_05240).
  D-Glycerate => 2-Phospho-D-glycerate. D-Glycerate + ATP <=> 2-Phospho-D-glycerate + ADP (R08572, EC 2.7.1.165). Catalysed by glycerate 2-kinase: ttuD (Pan181_39340).
  2-Phospho-D-glycerate <=> 3-Phospho-D-glycerate (R01518, EC 5.4.2.12). Catalysed by 2,3-bisphosphoglycerate-independent phosphoglycerate mutase: Pan181_12000.

Name of this pathway: Glycine, serine and threonine metabolism - Aeoliella mucimassa
KEGG pathway amuc00260
Class: Metabolism > Amino acid metabolism

Serine is derived from 3-phospho-D-glycerate, an intermediate of glycolysis, and glycine is derived from serine. Threonine is an essential amino acid, which animals cannot synthesize. In bacteria and plants, threonine is derived from aspartate.

## Modules complete in this genome
  Glycine cleavage system (M00621)
